Organism: Aquamicrobium defluvii. Proteins placed by automatic annotation (unreviewed entries).

Sub-pathway: CMP-3-deoxy-D-manno-octulosonate from 3-deoxy-D-manno-octulosonate and CTP
Step 1 of 1: 3-deoxy-manno-octulosonate cytidylyltransferase (EC 2.7.7.38). Genes: kdsB (DES43_10242, A0A011US32)
  3-deoxy-alpha-D-manno-oct-2-ulosonate + CTP = CMP-3-deoxy-beta-D-manno-octulosonate + diphosphate [RHEA:23448]

Pathway: CMP-3-deoxy-D-manno-octulosonate biosynthesis (nucleotide-sugar biosynthesis) in Aquamicrobium defluvii.
